Lipid metabolism > glycerolipid biosynthesis > triacylglycerol > acyl-CoA:diacylglycerol acyltransferase activities > cytosolic acyl-CoA:diacylglycerol acyltransferase (DGAT3)
Petunia axillaris, MapMan bin assignment (PLAZA 5.0)

Identifier: 5.2.3.1.3
Parent bin: Lipid metabolism > glycerolipid biosynthesis > triacylglycerol > acyl-CoA:diacylglycerol acyltransferase activities

Genes assigned to this bin (1):
- Peaxi162Scf00323g00817
